Phosphatidylglycerol biosynthesis in Plasticicumulans lactativorans

Class: Phospholipid metabolism. Proteins placed by automatic annotation (unreviewed entries).

Sub-pathway: phosphatidylglycerol from CDP-diacylglycerol
Step 2 of 2: phosphatidylglycerophosphatase (EC 3.1.3.27). Genes: EV699_105113 (A0A4R2L6Z1)
  a 1,2-diacyl-sn-glycero-3-phospho-(1'-sn-glycero-3'-phosphate) + H2O = a 1,2-diacyl-sn-glycero-3-phospho-(1'-sn-glycerol) + phosphate [RHEA:33751]
